L-valine degradation in Paracidovorax anthurii

Class: Amino-acid degradation. Proteins placed by automatic annotation (unreviewed entries).

Member: 3-hydroxyisobutyrate dehydrogenase (EC 1.1.1.31). Genes: AX018_106313 (A0A328YKK6)
  3-hydroxy-2-methylpropanoate + NAD(+) = 2-methyl-3-oxopropanoate + NADH + H(+) [RHEA:17681]
